tRNA modification in Williamsoniiplasma luminosum PIMN-1

Genome GCF_002803985.1 (Mycoplasmota); 23 of 67 orthologous groups present.

- DusA, tRNA-dihydrouridine synthase (COG0042; EC 1.3.1.91): ELUMI_RS00780 (WP_025734387.1, 330 aa)
  (1) 5,6-dihydrouridine(20) in tRNA + NADP(+) = uridine(20) in tRNA + NADPH + H(+). (2) 5,6-dihydrouridine(20) in tRNA + NAD(+) = uridine(20) in tRNA + NADH + H(+)
- TsaB, tRNA A37 threonylcarbamoyladenosine modification protein TsaB (COG1214): ELUMI_RS04375 (WP_025734839.1, 192 aa)
- TsaC, tRNA A37 threonylcarbamoyladenosine synthetase subunit TsaC/SUA5/YrdC (COG0009; EC 2.7.7.87): ELUMI_RS01300 (WP_025734483.1, 166 aa)
  L-threonine + hydrogencarbonate + ATP = L-threonylcarbamoyladenylate + diphosphate + H2O
- TsaD, tRNA A37 threonylcarbamoyltransferase TsaD (COG0533; EC 2.3.1.234): ELUMI_RS00300 (WP_025734545.1, 315 aa)
  L-threonylcarbamoyladenylate + adenosine(37) in tRNA = N(6)-L-threonylcarbamoyladenosine(37) in tRNA + AMP + H(+)
- TsaE, tRNA A37 threonylcarbamoyladenosine biosynthesis protein TsaE (COG0802): ELUMI_RS04380 (WP_025734840.1, 139 aa)
- TrmB, tRNA G46 N7-methylase TrmB (COG0220; EC 2.1.1.33): ELUMI_RS00310 (WP_025734547.1, 221 aa)
  guanosine(46) in tRNA + S-adenosyl-L-methionine = N(7)-methylguanosine(46) in tRNA + S-adenosyl-L-homocysteine
- TrmD, tRNA G37 N-methylase TrmD (COG0336; EC 2.1.1.228): ELUMI_RS03615 (WP_025734582.1, 250 aa)
  guanosine(37) in tRNA + S-adenosyl-L-methionine = N(1)-methylguanosine(37) in tRNA + S-adenosyl-L-homocysteine + H(+)
- MnmA, tRNA U34 2-thiouridine synthase MnmA/TrmU, contains the PP-loop ATPase domain (COG0482; EC 2.8.1.13): ELUMI_RS03465 (WP_275667564.1, 385 aa)
  S-sulfanyl-L-cysteinyl-[protein] + uridine(34) in tRNA + AH2 + ATP = 2-thiouridine(34) in tRNA + L-cysteinyl-[protein] + A + AMP + diphosphate + H(+)
- MnmE, tRNA U34 5-carboxymethylaminomethyl modifying GTPase MnmE/TrmE (COG0486): ELUMI_RS00965 (WP_035018816.1, 453 aa)
- MnmG, tRNA U34 5-carboxymethylaminomethyl modifying enzyme MnmG/GidA (COG0445): ELUMI_RS01085 (WP_025734257.1, 625 aa)
- SpoU, tRNA G18 (ribose-2'-O)-methylase SpoU (COG0566; EC 2.1.1.34): ELUMI_RS00720 (WP_025734399.1, 244 aa), ELUMI_RS02070 (WP_025734151.1, 257 aa)
  guanosine(18) in tRNA + S-adenosyl-L-methionine = 2'-O-methylguanosine(18) in tRNA + S-adenosyl-L-homocysteine + H(+)
- TadA, tRNA(Arg) A34 adenosine deaminase TadA (COG0590; EC 3.5.4.33): ELUMI_RS00840 (WP_035018826.1, 145 aa)
  adenosine(34) in tRNA + H2O + H(+) = inosine(34) in tRNA + NH4(+)
- RluF, tRNA(Tyr)-35 pseudouridylate synthase RluF (COG1187): ELUMI_RS03810 (WP_025734638.1, 252 aa)
- TilS, tRNA(Ile)-lysidine synthase TilS/MesJ or tRNA-C32 2-thiocytidine synthase TtcA (COG0037; EC 6.3.4.19;EC 2.8.1.-): ELUMI_RS00810 (WP_025734311.1, 397 aa)
  cytidine(34) in tRNA(Ile2) + L-lysine + ATP = lysidine(34) in tRNA(Ile2) + AMP + diphosphate + H(+)
- Trm4, tRNA-C34 or C48 C5-methylase Trm4/Trm9 (COG0144; EC:2.1.1.229;EC 2.1.1.-): ELUMI_RS01825 (WP_035018746.1, 425 aa)
  5-(carboxymethyl)uridine(34) in tRNA + S-adenosyl-L-methionine = 5-(2-methoxy-2-oxoethyl)uridine(34) in tRNA + S-adenosyl-L-homocysteine
- TrmFO, Folate-dependent tRNA-U54 methylase TrmFO/GidA (COG1206; EC 2.1.1.74): ELUMI_RS01975 (WP_198514030.1, 437 aa), ELUMI_RS03560 (WP_025734592.1, 439 aa)
  (1) uridine(54) in tRNA + (6R)-5,10-methylene-5,6,7,8-tetrahydrofolate + NADH + H(+) = 5-methyluridine(54) in tRNA + (6S)-5,6,7,8-tetrahydrofolate + NAD(+). (2) uridine(54) in tRNA + (6R)-5,10-methylene-5,6,7,8-tetrahydrofolate + NADPH + H(+) = 5-methyluridine(54) in tRNA + (6S)-5,6,7,8-tetrahydrofolate + NADP(+)
- Dcm, tRNA-C38 C5-methylase DNMT2/TRDMT1 (COG0270; EC 2.1.1.204): ELUMI_RS02930 (WP_025734830.1, 434 aa)
  cytidine(38) in tRNA + S-adenosyl-L-methionine = 5-methylcytidine(38) in tRNA + S-adenosyl-L-homocysteine + H(+)
- TapT, tRNA-U47 aminocarboxypropyltransferase TapT (COG1187; EC:2.5.1.25): ELUMI_RS03810 (WP_025734638.1, 252 aa)
  a uridine in tRNA + S-adenosyl-L-methionine = a 3-[(3S)-3-amino-3-carboxypropyl]uridine in tRNA + S-methyl-5'-thioadenosine + H(+)
- TrmK, tRNA-A22 N1-methylase (COG2384; EC 2.1.1.217): ELUMI_RS03290 (WP_025734186.1, 223 aa)
  adenosine(22) in tRNA + S-adenosyl-L-methionine = N(1)-methyladenosine(22) in tRNA + S-adenosyl-L-homocysteine + H(+)
- TrmL, tRNA(Leu) C34 or U34 (ribose-2'-O)-methylase TrmL, contains SPOUT domain (COG0219; EC 2.1.1.207): ELUMI_RS02875 (WP_025734700.1, 179 aa)
  (1) cytidine(34) in tRNA + S-adenosyl-L-methionine = 2'-O-methylcytidine(34) in tRNA + S-adenosyl-L-homocysteine + H(+). (2) 5-carboxymethylaminomethyluridine(34) in tRNA(Leu) + S-adenosyl-L-methionine = 5-carboxymethylaminomethyl-2'-O-methyluridine(34) in tRNA(Leu) + S-adenosyl-L-homocysteine + H(+)
- TrmN6, tRNA1(Val) A37 N6-methylase TrmN6 (COG4123; EC 2.1.1.223): ELUMI_RS00815 (WP_025734310.1, 240 aa)
  adenosine(37) in tRNA1(Val) + S-adenosyl-L-methionine = N(6)-methyladenosine(37) in tRNA1(Val) + S-adenosyl-L-homocysteine + H(+)
- TruA, tRNA-U38,U39,U40 pseudouridine synthase TruA (COG0101; EC 5.4.99.12): ELUMI_RS01610 (WP_025734064.1, 251 aa)
  uridine(38/39/40) in tRNA = pseudouridine(38/39/40) in tRNA
- TruB, tRNA-U55 pseudouridine synthase TruB (COG0130; EC 5.4.99.25): ELUMI_RS02475 (WP_025734328.1, 287 aa)
  uridine(55) in tRNA = pseudouridine(55) in tRNA
Not found in this genome: MiaA (COG0324), MiaB (COG0621), MiaE (COG4445), TcdA (COG1179), Bud32 (COG3642), Pcc1 (COG2892), Trm11 (COG1041), MnmC (COG4121), PcnB (COG0617), QueA (COG0809), QueC (COG0603), QueD (COG0720), QueE (COG0602), QueFC (COG0780), QueG (COG1600), CCA1 (COG1746), Cgi121 (COG1617), Gcd14 (COG2519), Pus10 (COG1258), SEN2 (COG1676), SelU (COG2603), Tan1 (COG1818), Tgt (COG0343), Thg1 (COG4021), TiaS (COG1571), TmcA (COG1444), TmcAL (COG1323), Trl1 (COG5324), Trm5 (COG2520), Trm7 (COG0293), TrmA (COG2265), TrmJ (COG0565), CmoB (COG0500), CmoM (COG2227), TrmO (COG1720), TrmR (COG4122), TrmY (COG1901), Trm1 (COG1867), Trm10 (COG2419), Trm14 (COG0116), TruD (COG0585), Tyw1 (COG0731), Tyw3 (COG1590),  (COG2117)
